# Vesicle trafficking > ER export trafficking > vesicle tethering > TRAPP-I tethering complex > component TRAPPC6/TRS33

Organism: Brassica oleracea
Source: MapMan bin assignment (PLAZA 5.0)

Genes assigned to this bin (1):
- BolC5t34882H

Identifier: 22.1.3.1.6
Parent bin: Vesicle trafficking > ER export trafficking > vesicle tethering > TRAPP-I tethering complex
